Glycosylphosphatidylinositol (GPI)-anchor biosynthesis - Oenanthe melanoleuca (Eastern black-eared wheatear)
KEGG pathway oma00563
Organism: Oenanthe melanoleuca (Eastern black-eared wheatear) (Eukaryotes > Animals > Birds > Passeriformes)
Projected from a reference pathway through KEGG orthologs, so not all of it need apply to this organism.
Class: Metabolism > Glycan biosynthesis and metabolism

GPI-anchor remodeling (module M00983, complete in this genome):
1. C22970 => C22971. C22970 + H2O <=> C22971 + Hexadecanoic acid (R13398, EC 3.-.-.-). Catalysed by GPI inositol-deacylase: PGAP1 (130255270).
2. C22971 => C22963. C22971 + H2O <=> C22963 + Ethanolamine phosphate (R13399, EC 3.1.-.-). Catalysed by ethanolamine phosphate phosphodiesterase: MPPE1 (130249033).
3. C22963 => C22964. C22963 + H2O <=> C22964 + Unsaturated fatty acid (R13394, EC 3.1.1.-). Catalysed by post-GPI attachment to proteins factor 3: PGAP3 (130264068).
4. C22964 => C22965. C22964 + Stearoyl-CoA <=> C22965 + CoA (R13396, EC 2.3.1.-). Catalysed by post-GPI attachment to proteins factor 2: PGAP2 (130255324).

GPI-anchor biosynthesis, core oligosaccharide (module M00065, partly present):
1. 1-Phosphatidyl-D-myo-inositol => (GlcNAc)1 (Ino-P)1. UDP-N-acetyl-D-glucosamine + 1-Phosphatidyl-D-myo-inositol <=> UDP + G00143 (R05916, EC 2.4.1.198). Catalysed by phosphatidylinositol N-acetylglucosaminyltransferase subunit A: PIGA (130249405); phosphatidylinositol N-acetylglucosaminyltransferase subunit H: PIGH (130254363); phosphatidylinositol N-acetylglucosaminyltransferase subunit C: PIGC (130256379); phosphatidylinositol N-acetylglucosaminyltransferase subunit Q: PIGQ (130259038); phosphatidylinositol N-acetylglucosaminyltransferase subunit P: PIGP (130263692); dolichol phosphate-mannose biosynthesis regulatory protein: DPM2 (130260040); phosphatidylinositol N-acetylglucosaminyltransferase subunit Y: PIGY (130251989).
2. (GlcNAc)1 (Ino-P)1 => (GlcN)1 (Ino-P)1. G00143 + H2O <=> G00144 + Acetate (R05917, EC 3.5.1.89). Catalysed by N-acetylglucosaminylphosphatidylinositol deacetylase: PIGL (130261096).
3. (GlcN)1 (Ino-P)1 => (GlcN)1 (Ino(acyl)-P)1. Reaction R05918. No gene is listed for this step.
4. (GlcN)1 (Ino(acyl)-P)1 => (GlcN)1 (Ino(acyl)-P)1 (Man)1. Dolichyl phosphate D-mannose + G00145 <=> Dolichyl phosphate + G00146 (R05919, EC 2.4.1.-). Catalysed by GPI mannosyltransferase 1 subunit M: PIGM (130251646); GPI mannosyltransferase 1 subunit X: PIGX (130256604).
5. (GlcN)1 (Ino(acyl)-P)1 (Man)1 <=> (GlcN)1 (Ino(acyl)-P)1 (Man)2. G00146 + Dolichyl phosphate D-mannose <=> G13128 + Dolichyl phosphate (R12350, EC 2.4.1.-). Catalysed by GPI mannosyltransferase 2: PIGV (130262224).
6. (GlcN)1 (Ino(acyl)-P)1 (Man)2 <=> (GlcN)1 (Ino(acyl)-P)1 (Man)2 (EtN)1 (P)1. G13128 + Phosphatidylethanolamine <=> G00148 + 1,2-Diacyl-sn-glycerol (R12351, EC 2.7.-.-). Catalysed by GPI ethanolamine phosphate transferase 1: PIGN (130249500).
7. (GlcN)1 (Ino(acyl)-P)1 (Man)2 (EtN)1 (P)1 => (GlcN)1 (Ino(acyl)-P)1 (Man)3 (EtN)1 (P)1. Dolichyl phosphate D-mannose + G00148 <=> Dolichyl phosphate + G00149 (R05922, EC 2.4.1.-). Catalysed by GPI mannosyltransferase 3: PIGB (130257442).
8. (GlcN)1 (Ino(acyl)-P)1 (Man)3 (EtN)1 (P)1 => (GlcN)1 (Ino(acyl)-P)1 (Man)3 (EtN)2 (P)2. Phosphatidylethanolamine + G00149 <=> 1,2-Diacyl-sn-glycerol + G13044 (R08107, EC 2.7.-.-). Catalysed by GPI ethanolamine phosphate transferase 2/3 subunit F: PIGF (130251830); GPI ethanolamine phosphate transferase 3 subunit O: PIGO (130265219).
9. (GlcN)1 (Ino(acyl)-P)1 (Man)3 (EtN)2 (P)2 => (GlcN)1 (Ino(acyl)-P)1 (Man)3 (EtN)3 (P)3. Phosphatidylethanolamine + G13044 <=> 1,2-Diacyl-sn-glycerol + G13152 (R12702, EC 2.7.-.-). Catalysed by GPI ethanolamine phosphate transferase 2/3 subunit F: PIGF; ethanolamine phosphate transferase 2 subunit G: PIGG (130265071).

Further reactions:
* (GlcN)1 (Ino-P)1 => 6-(alpha-D-glucosaminyl)-1D-myo-inositol. G00144 + H2O <=> 6-(alpha-D-glucosaminyl)-1D-myo-inositol + Phosphatidate (R06623, EC 3.1.4.50). Catalysed by glycosylphosphatidylinositol phospholipase D: GPLD1 (130249258).
* Dolichyl phosphate D-mannose + (GlcN)1 (Ino(acyl)-P)1 (Man)3 (EtN)1 (P)1 => (GlcN)1 (Ino(acyl)-P)1 (Man)4 (EtN)1 (P)1. Dolichyl phosphate D-mannose + G00149 <=> Dolichyl phosphate + G00140 (R07129, EC 2.4.1.-). Catalysed by GPI mannosyltransferase 4: PIGZ (130256719).
* (GlcN)1 (Ino(acyl)-P)1 (Man)4 (EtN)1 (P)1 + Phosphatidylethanolamine => (GlcN)1 (Ino(acyl)-P)1 (Man)4 (EtN)2 (P)2. Phosphatidylethanolamine + G00140 <=> 1,2-Diacyl-sn-glycerol + G00141 (R05923, EC 2.7.-.-). Catalysed by GPI ethanolamine phosphate transferase 2/3 subunit F: PIGF; GPI ethanolamine phosphate transferase 3 subunit O: PIGO.
* (GlcN)1 (Ino(acyl)-P)1 (Man)4 (EtN)2 (P)2 + Phosphatidylethanolamine => (GlcN)1 (Ino(acyl)-P)1 (Man)4 (EtN)3 (P)3. Phosphatidylethanolamine + G00141 <=> 1,2-Diacyl-sn-glycerol + G00151 (R05924, EC 2.7.-.-). Catalysed by GPI ethanolamine phosphate transferase 2/3 subunit F: PIGF; ethanolamine phosphate transferase 2 subunit G: PIGG.
* C22972 => Hexadecanoic acid + C22966. C22972 + H2O <=> C22966 + Hexadecanoic acid (R12687, EC 3.-.-.-). Catalysed by GPI inositol-deacylase: PGAP1.
* C22966 => C22967. C22966 + H2O <=> C22967 + Unsaturated fatty acid (R13395, EC 3.1.1.-). Catalysed by post-GPI attachment to proteins factor 3: PGAP3.
* (GlcN)1 (Man)3 (EtN)2 (P)2 (protein)1 (Ino-P)1 => (GalNAc)1 (GlcN)1 (Man)3 (EtN)2 (P)2 (protein)1 (Ino-P)1. UDP-N-acetyl-D-galactosamine + G13046 <=> UDP + G13350 (R13390). Catalysed by post-GPI attachment to proteins factor 4: PGAP4 (130265597).

Other genes on the map:
* GPAA1 (130250305): GPI-anchor transamidase subunit GAA1 [K05289]
* PIGK (130256045): GPI-anchor transamidase subunit K [K05290]
* PIGS (130260907): GPI-anchor transamidase subunit S [K05291]
* PIGT (130261194): GPI-anchor transamidase subunit T [K05292]
* PIGU (130261393): GPI-anchor transamidase subunit U [K05293]

Modules complete in this genome:
* GPI-anchor remodeling (M00983)
